L-methionine biosynthesis via de novo pathway in Neisseria zalophi

Class: Amino-acid biosynthesis. Proteins placed by automatic annotation (unreviewed entries).

Sub-pathway: L-homoserine from L-aspartate
Step 1 of 3: aspartate kinase (EC 2.7.2.4). Genes: D0T92_07215 (A0A5J6PUC5)
  L-aspartate + ATP = 4-phospho-L-aspartate + ADP [RHEA:23776]
Step 2 of 3: aspartate-semialdehyde dehydrogenase (EC 1.2.1.11). Genes: asd (D0T92_00745, A0A5J6PSE9)
  L-aspartate 4-semialdehyde + phosphate + NADP(+) = 4-phospho-L-aspartate + NADPH + H(+) [RHEA:24284]

Sub-pathway: O-succinyl-L-homoserine from L-homoserine
Step 1 of 1: homoserine O-succinyltransferase (EC 2.3.1.46). Genes: metXS (D0T92_07635, A0A5J6Q0G0)
  L-homoserine + succinyl-CoA = O-succinyl-L-homoserine + CoA [RHEA:22008]

Sub-pathway: L-homocysteine from O-succinyl-L-homoserine
Step 1 of 1. Genes: metZ (D0T92_05115, A0A5J6PXX6)
  O-succinyl-L-homoserine + hydrogen sulfide = L-homocysteine + succinate [RHEA:27826]

Sub-pathway: L-methionine from L-homocysteine (MetE route)
Step 1 of 1: 5-methyltetrahydropteroyltriglutamate--homocysteine S-methyltransferase (EC 2.1.1.14). Genes: metE (D0T92_00485, A0A5J6PWQ9)
  5-methyltetrahydropteroyltri-L-glutamate + L-homocysteine = tetrahydropteroyltri-L-glutamate + L-methionine [RHEA:21196]

Not placed at a step:
Other members. Genes: D0T92_04605 (A0A5J6PUB3)
